Siroheme biosynthesis in Streptomyces dangxiongensis

Class: Porphyrin-containing compound metabolism. Proteins placed by automatic annotation (unreviewed entries).

Sub-pathway: sirohydrochlorin from precorrin-2
Step 1 of 1: precorrin-2 dehydrogenase (EC 1.3.1.76). Genes: cobA (D9753_29150, A0A3G2JIY6)
  precorrin-2 + NAD(+) = sirohydrochlorin + NADH + 2 H(+) [RHEA:15613]
